NAD(+) biosynthesis in Halothiobacillus neapolitanus c2

Class: Cofactor biosynthesis. Proteins placed by automatic annotation (unreviewed entries).

Sub-pathway: iminoaspartate from L-aspartate (oxidase route)
Step 1 of 1: L-aspartate oxidase (EC 1.4.3.16). Genes: Hneap_0700 (D0KYM8)
  L-aspartate + O2 = iminosuccinate + H2O2 [RHEA:25876]

Sub-pathway: nicotinate D-ribonucleotide from quinolinate
Step 1 of 1: nicotinate-nucleotide diphosphorylase (carboxylating) (EC 2.4.2.19). Genes: Hneap_2251 (D0KWU6)
  nicotinate beta-D-ribonucleotide + CO2 + diphosphate = quinolinate + 5-phospho-alpha-D-ribose 1-diphosphate + 2 H(+) [RHEA:12733]

Sub-pathway: deamido-NAD(+) from nicotinate D-ribonucleotide
Step 1 of 1: nicotinate-nucleotide adenylyltransferase (EC 2.7.7.18). Genes: nadD (Hneap_1740, D0L1J0)
  nicotinate beta-D-ribonucleotide + ATP + H(+) = deamido-NAD(+) + diphosphate [RHEA:22860]

Sub-pathway: NAD(+) from deamido-NAD(+) (L-Gln route)
Step 1 of 1: NAD(+) synthase (glutamine-hydrolyzing) (EC 6.3.5.1). Genes: nadE (Hneap_1990, D0KVI2)
  deamido-NAD(+) + L-glutamine + ATP + H2O = L-glutamate + AMP + diphosphate + NAD(+) + H(+) [RHEA:24384]

Not placed at a step:
Other members. Genes: Hneap_0476 (D0KY08)
